# Gastric cancer - Vicugna pacos (alpaca)
KEGG pathway vpc05226
Organism: Vicugna pacos (alpaca) (Eukaryotes > Animals > Mammals > Artiodactyla)
Genes are placed on KEGG's reference pathway by orthology. The organism may not use every step.
Class: Human Diseases > Cancer: specific types

Gastric cancer (GC) is one of the world's most common cancers. According to Lauren's histological classification gastric cancer is divided into two distinct histological groups - the intestinal and diffuse types. Several genetic changes have been identified in intestinal-type GC. The intestinal metaplasia is characterized by mutations in p53 gene, reduced expression of retinoic acid receptor beta (RAR-beta) and hTERT expression. Gastric adenomas furthermore display mutations in the APC gene, reduced p27 expression and cyclin E amplification. In addition, amplification and overexpression of c-ErbB2, reduced TGF-beta receptor type I (TGFBRI) expression and complete loss of p27 expression are commonly observed in more advanced GC. The main molecular changes observed in diffuse-type GCs include loss of E-cadherin function by mutations in CDH1 and amplification of MET and FGFR2F.

Interactions and regulation (reference wiring, genes placed by orthology)
- Key: -> activation, -| inhibition, => induced expression, =| repressed expression, --- binding, -+- dissociation, ..> indirect effect, -/- lost interaction, ... state change.
- CDX2 => CDH17; REG4; ABCB1
- CDX2 =| SHH
- WNT1 group (WNT1, WNT2B, WNT2, WNT3, WNT3A, WNT4, WNT5B, WNT5A, WNT6, WNT7A, WNT9A, WNT9B, WNT10A, WNT10B, WNT11, WNT16) -> the complex of LRP5/LRP6 + FZD1 group (FZD1, FZD7, FZD2, FZD3, FZD4, FZD8, FZD5, FZD6, FZD10, FZD9)
- FZD1 group -> DVL2/DVL3
- DVL2/DVL3 --- FRAT1
- DVL2/DVL3 -| GSK3B
- the complex of AXIN1/AXIN2 + APC + GSK3B -| the complex of CSNK1A1/102534728 [CSNK1A] + CTNNB1 (phosphorylation)
- CTNNB1 -> TCF7 group (TCF7, TCF7L1, TCF7L2, LEF1)
- TCF7 group => MYC; CCND1
- Retinoate/9-cis-Retinoic acid -> the complex of RARB + RXRA/RXRB/RXRG (missing interaction)
- TP53 -/- CDKN1A; GADD45A/GADD45B/GADD45G; BAX; BAK1; DDB2; POLK
- EGF -> the complex of ERBB2 + EGFR
- the complex of ERBB2 + EGFR -> SHC1 group (SHC1, SHC2, SHC3, SHC4); PIK3CD group (PIK3CD, PIK3CB, PIK3CA, PIK3R1, PIK3R3, PIK3R2)
- SHC1 group -> GRB2
- GRB2 -> SOS2/SOS1
- SOS2/SOS1 -> HRAS/KRAS/NRAS
- HRAS/KRAS/NRAS -> ARAF/BRAF/RAF1
- ARAF/BRAF/RAF1 -> MAP2K1/MAP2K2 (phosphorylation)
- MAP2K1/MAP2K2 -> MAPK1/MAPK3 (phosphorylation)
- PIK3CD group -> Phosphatidylinositol-3,4,5-trisphosphate
- Phosphatidylinositol-3,4,5-trisphosphate -> AKT1/AKT3/AKT2
- AKT1/AKT3/AKT2 -> MTOR (indirect effect)
- AKT1/AKT3/AKT2 -| TP53 (phosphorylation)
- TP53 -| BCL2
- MTOR -> RPS6KB1/RPS6KB2
- TERT -> DNA
- TGFB1/TGFB2/TGFB3 -> the complex of TGFBR1 + TGFBR2
- the complex of TGFBR1 + TGFBR2 -/- SMAD2/SMAD3
- SMAD2/SMAD3 --- SMAD4
- SMAD2/SMAD3 => 102543341 [CDKN2B]; CDKN1A (missing interaction)
- CDKN1B -| the complex of CCNE1/CCNE2 + CDK2 (missing interaction)
- the complex of CCNE1/CCNE2 + CDK2 phosphorylates RB1
- RB1 -+- E2F1/E2F2/E2F3
- CDH1 --- CTNNA3/CTNNA1/CTNNA2; JUP
- CDH1 --- CTNNB1 (missing interaction)
- HGF -> MET
- MET -> GRB2; GAB1
- GAB1 -> PIK3CD group
- AKT1/AKT3/AKT2 -| GSK3B
- FGF1 group (FGF1, FGF2, FGF17, FGF5, FGF7, FGF8, FGF20, FGF18, FGF10, FGF9, FGF3, FGF6, FGF4, FGF19, FGF21, FGF23) -> FGFR2
- FGFR2 -> GRB2; GAB1
- TERT -> DNA
- TP53 => CDKN1A; GADD45A/GADD45B/GADD45G; BAX; BAK1; DDB2; POLK (missing interaction)

Genes
- WNT2B (102525166): wingless-type MMTV integration site family, member 2 [K00182]
- WNT2 (102528414): wingless-type MMTV integration site family, member 2 [K00182]
- WNT3 (102525983): wingless-type MMTV integration site family, member 3 [K00312]
- WNT3A (102526422): wingless-type MMTV integration site family, member 3 [K00312]
- WNT4 (102531165): wingless-type MMTV integration site family, member 4 [K00408]
- WNT5B (102538268): wingless-type MMTV integration site family, member 5 [K00444]
- WNT5A (102541246): wingless-type MMTV integration site family, member 5 [K00444]
- WNT6 (102527223): wingless-type MMTV integration site family, member 6 [K00445]
- WNT7A (102539996): wingless-type MMTV integration site family, member 7 [K00572]
- PIK3CD (102524821): phosphatidylinositol 4,5-bisphosphate 3-kinase catalytic subunit delta isoform [K00922; EC 2.7.1.153]
- PIK3CB (102540289): phosphatidylinositol 4,5-bisphosphate 3-kinase catalytic subunit beta isoform [K00922; EC 2.7.1.153]
- PIK3CA (102543068): phosphatidylinositol 4,5-bisphosphate 3-kinase catalytic subunit alpha isoform [K00922; EC 2.7.1.153]
- WNT9A (102527455): wingless-type MMTV integration site family, member 9 [K01064]
- WNT9B (102539386): wingless-type MMTV integration site family, member 9 [K01064]
- WNT10A (102526964): wingless-type MMTV integration site family, member 10 [K01357]
- WNT10B (102535141): wingless-type MMTV integration site family, member 10 [K01357]
- WNT11 (102536488): wingless-type MMTV integration site family, member 11 [K01384]
- WNT16 (102529643): wingless-type MMTV integration site family, member 16 [K01558]
- APC (102536812): adenomatosis polyposis coli protein [K02085]
- CTNNB1 (102544568): catenin beta-1 [K02105]
- AXIN1 (102533258): axin 1 [K02157]
- BAX (102543566): apoptosis regulator BAX isoform X1 [K02159]
- BCL2 (102538080): apoptosis regulator Bcl-2 [K02161]
- CDK2 (102539563): cyclin-dependent kinase 2 isoform X1 [K02206; EC 2.7.11.22]
- FZD2 (102544741): frizzled-2 [K02235]
- FZD3 (102532915): frizzled-3 [K02329]
- DVL2 (102538407): segment polarity protein dishevelled [K02353]
- DVL3 (102542594): segment polarity protein dishevelled [K02353]
- FZD4 (102534783): frizzled-4 [K02354]
- FZD8 (102535832): LOW QUALITY PROTEIN: frizzled-8 [K02375]
- FZD5 (102543719): frizzled-5 [K02375]
- FZD6 (102533606): frizzled-6 [K02376]
- FZD1 (102535683): frizzled-1 [K02432]
- FZD7 (102544236): LOW QUALITY PROTEIN: frizzled-7 [K02432]
- TCF7 (102537589): LOW QUALITY PROTEIN: transcription factor 7 [K02620]
- PIK3R1 (102532395): phosphatidylinositol 3-kinase regulatory subunit alpha isoform X1 [K02649]
- PIK3R3 (102536225): phosphoinositide-3-kinase regulatory subunit alpha/beta/delta [K02649]
- PIK3R2 (102536302): phosphatidylinositol 3-kinase regulatory subunit beta [K02649]
- HRAS (102525363): GTPase HRas isoform X1 [K02833]
- FZD10 (102538933): frizzled-10 [K02842]
- FZD9 (102544042): frizzled-9 [K02842]
- LRP5 (102526980): low density lipoprotein receptor-related protein 5/6 [K03068]
- LRP6 (102533390): low density lipoprotein receptor-related protein 5/6 [K03068]
- FRAT1 (102534188): frequently rearranged in advanced T-cell lymphomas 1 [K03069]
- GSK3B (102539918): glycogen synthase kinase-3 beta isoform X1 [K03083; EC 2.7.11.26]
- SOS2 (102541429): son of sevenless homolog 2 [K03099]
- SOS1 (102543818): son of sevenless homolog 1 isoform X1 [K03099]
- WNT1 (102535386): wingless-type MMTV integration site family, member 1 [K03209]
- POLK (102543754): DNA polymerase kappa isoform X1 [K03511; EC 2.7.7.7]
- EGF (102537002): pro-epidermal growth factor isoform X1 [K04357]
- FGF17 (102526357): fibroblast growth factor 17 isoform X1 [K04358]
- FGF5 (102526479): LOW QUALITY PROTEIN: fibroblast growth factor 5 [K04358]
- FGF7 (102526553): fibroblast growth factor 7 isoform X1 [K04358]
- FGF8 (102529965): fibroblast growth factor 8 [K04358]
- FGF20 (102532219): fibroblast growth factor 20 [K04358]
- FGF18 (102537184): fibroblast growth factor 18 [K04358]
- FGF10 (102540242): fibroblast growth factor 10 [K04358]
- FGF9 (102540933): fibroblast growth factor 9 [K04358]
- FGF3 (102541492): fibroblast growth factor 3 [K04358]
- FGF6 (102544431): fibroblast growth factor 6 [K04358]
- FGF4 (116285447): LOW QUALITY PROTEIN: fibroblast growth factor 4 [K04358]
- EGFR (102538051): LOW QUALITY PROTEIN: epidermal growth factor receptor [K04361; EC 2.7.10.1]
- GRB2 (102532895): growth factor receptor-bound protein 2 [K04364]
- BRAF (102528789): serine/threonine-protein kinase B-raf isoform X1 [K04365; EC 2.7.11.1]
- RAF1 (102543308): RAF proto-oncogene serine/threonine-protein kinase isoform X1 [K04366; EC 2.7.11.1]
- MAP2K1 (102530118): dual specificity mitogen-activated protein kinase kinase 1 [K04368; EC 2.7.12.2]
- MAP2K2 (102534668): dual specificity mitogen-activated protein kinase kinase 2 [K04369; EC 2.7.12.2]
- MAPK1 (102528720): mitogen-activated protein kinase 1 [K04371; EC 2.7.11.24]
- MAPK3 (102536713): mitogen-activated protein kinase 3 [K04371; EC 2.7.11.24]
- MYC (102541072): myc proto-oncogene protein [K04377]
- AXIN2 (102543097): axin 2 [K04385]
- TGFBR2 (102529547): TGF-beta receptor type-2 isoform X1 [K04388; EC 2.7.11.30]
- GADD45A (102529235): growth arrest and DNA damage-inducible protein GADD45 alpha isoform X1 [K04402]
- GADD45B (102540823): growth arrest and DNA damage-inducible protein GADD45 beta [K04402]
- GADD45G (102544589): growth arrest and DNA damage-inducible protein GADD45 gamma-like [K04402]
- TP53 (102530959): cellular tumor antigen p53 [K04451]
- AKT1 (102526860): RAC-alpha serine/threonine-protein kinase isoform X1 [K04456; EC 2.7.11.1]
- AKT3 (102542031): RAC-gamma serine/threonine-protein kinase isoform X1 [K04456; EC 2.7.11.1]
- AKT2 (102546009): RAC-beta serine/threonine-protein kinase isoform X1 [K04456; EC 2.7.11.1]
- TCF7L1 (102525926): transcription factor 7-like 1 [K04490]
- TCF7L2 (102525508): transcription factor 7-like 2 isoform X3 [K04491]
- LEF1 (102541243): lymphoid enhancer-binding factor 1 isoform X4 [K04492]
- SMAD2 (102538474): mothers against decapentaplegic homolog 2 isoform X1 [K04500]
- SMAD4 (102532183): mothers against decapentaplegic homolog 4 [K04501]
- CCND1 (102529872): G1/S-specific cyclin-D1 [K04503]
- TGFBR1 (102526363): TGF-beta receptor type-1 isoform X1 [K04674; EC 2.7.11.30]
- 102543341: cyclin-dependent kinase 4 inhibitor B isoform X1 [K04685]
- RPS6KB1 (102538050): ribosomal protein S6 kinase beta-1 isoform X1 [K04688; EC 2.7.11.1]
- RPS6KB2 (102544969): ribosomal protein S6 kinase beta-2 [K04688; EC 2.7.11.1]
- ERBB2 (102539783): LOW QUALITY PROTEIN: receptor tyrosine-protein kinase erbB-2 [K05083; EC 2.7.10.1]
- FGFR2 (102535372): fibroblast growth factor receptor 2 [K05093; EC 2.7.10.1]
- MET (102538354): hepatocyte growth factor receptor isoform X3 [K05099; EC 2.7.10.1]
- HGF (102532383): hepatocyte growth factor [K05460]
- ABCB1 (102536682): ATP-dependent translocase ABCB1 [K05658; EC 7.6.2.2]
- CDH1 (102539658): cadherin 1, type 1, E-cadherin [K05689]
- CTNNA3 (102526846): catenin alpha-3 isoform X1 [K05691]
- CTNNA1 (102530449): catenin alpha-1 [K05691]
- CTNNA2 (102541461): catenin alpha-2 [K05691]
- SHC1 (102526482): SHC-transforming protein 1 isoform X1 [K06279]
- RB1 (102545797): LOW QUALITY PROTEIN: retinoblastoma-associated protein [K06618]
- E2F3 (102539538): transcription factor E2F3 isoform X1 [K06620]
- CDKN1B (102534959): cyclin-dependent kinase inhibitor 1B [K06624]
- CDKN1A (102538980): cyclin-dependent kinase inhibitor 1 isoform X2 [K06625]
- CCNE1 (102527596): G1/S-specific cyclin-E1 [K06626]
- CCNE2 (102537154): G1/S-specific cyclin-E2 [K06626]
- CDH17 (102539264): cadherin 17, LI cadherin [K06811]
- MTOR (102529880): LOW QUALITY PROTEIN: serine/threonine-protein kinase mTOR [K07203; EC 2.7.11.1]
- KRAS (102529990): GTPase KRas isoform X2 [K07827]
- NRAS (102534785): GTPase NRas [K07828]
- RXRA (102540301): retinoic acid receptor RXR-alpha [K08524]
- RXRB (102531925): retinoic acid receptor RXR-beta [K08525]
- RXRG (102541892): retinoic acid receptor RXR-gamma isoform X1 [K08526]
- RARB (102541816): retinoic acid receptor beta [K08528]
- MLH1 (102535714): DNA mismatch repair protein Mlh1 isoform X2 [K08734]
- ARAF (102529339): serine/threonine-protein kinase A-Raf isoform X1 [K08845; EC 2.7.11.1]
- 102534728: LOW QUALITY PROTEIN: casein kinase I-like [K08957; EC 2.7.11.1]
- CSNK1A1 (102543717): casein kinase I isoform X1 [K08957; EC 2.7.11.1]
- E2F2 (102525226): transcription factor E2F2 [K09389]
- GAB1 (102529162): LOW QUALITY PROTEIN: GRB2-associated-binding protein 1 [K09593]
- JUP (102526529): junction plakoglobin [K10056]
- DDB2 (102532209): DNA damage-binding protein 2 isoform X7 [K10140]
- TERT (102539135): LOW QUALITY PROTEIN: telomerase reverse transcriptase [K11126; EC 2.7.7.49]
- SHH (102532948): sonic hedgehog [K11988]
- TGFB1 (102539136): transforming growth factor beta-1 proprotein precursor [K13375]
- TGFB2 (102543548): transforming growth factor beta-2 proprotein isoform X1 [K13376]
- TGFB3 (102534848): transforming growth factor beta-3 proprotein [K13377]
- BAK1 (102528494): bcl-2 homologous antagonist/killer isoform X1 [K14021]
- SHC2 (102526634): SHC-transforming protein 2 isoform X1 [K17447]
- SHC3 (102541852): SHC-transforming protein 3 [K17448]
- SHC4 (102528702): SHC-transforming protein 4 [K17449]
- E2F1 (102527293): transcription factor E2F1 [K17454]
- FGF1 (102536166): fibroblast growth factor 1 isoform X1 [K18496]
- FGF2 (102536146): fibroblast growth factor 2 [K18497]
- CDX2 (102531394): homeobox protein CDX2 [K22234]
- REG4 (102529359): regenerating islet-derived protein 4 [K22244]
- FGF23 (102542330): fibroblast growth factor 23 [K22428]
- FGF21 (102545650): fibroblast growth factor 21 [K22429]
- FGF19 (102540992): fibroblast growth factor 19 [K22603]
- SMAD3 (102531396): mothers against decapentaplegic homolog 3 [K23605]
